Pathway: Riboflavin metabolism - Rhizobium binae
KEGG pathway rbq00740
Organism: Rhizobium binae (Prokaryotes > Bacteria > Alphaproteobacteria > Rhizobium)
Derived from the reference map by orthology, which does not show that the pathway is active here.
Class: Metabolism > Metabolism of cofactors and vitamins

## Riboflavin biosynthesis, plants and bacteria, GTP => riboflavin/FMN/FAD (module M00125, partly present)
Step 1: GTP => 2,5-Diamino-6-(5-phospho-D-ribosylamino)pyrimidin-4(3H)-one. GTP + 4 H2O <=> Formate + 2,5-Diamino-6-(5-phospho-D-ribosylamino)pyrimidin-4(3H)-one + 2 Orthophosphate (R00425, EC 3.5.4.25). Catalysed by 3,4-dihydroxy 2-butanone 4-phosphate synthase / GTP cyclohydrolase II: ribB (J2J99_04920).
Step 2: 2,5-Diamino-6-(5-phospho-D-ribosylamino)pyrimidin-4(3H)-one => 5-Amino-6-(5'-phosphoribosylamino)uracil. 2,5-Diamino-6-(5-phospho-D-ribosylamino)pyrimidin-4(3H)-one + H2O <=> 5-Amino-6-(5'-phosphoribosylamino)uracil + Ammonia (R03459, EC 3.5.4.26). Catalysed by diaminohydroxyphosphoribosylaminopyrimidine deaminase / 5-amino-6-(5-phosphoribosylamino)uracil reductase: ribD (J2J99_07770).
Step 3: 5-Amino-6-(5'-phosphoribosylamino)uracil => 5-Amino-6-(5'-phospho-D-ribitylamino)uracil. 5-Amino-6-(5'-phospho-D-ribitylamino)uracil + NADP+ <=> 5-Amino-6-(5'-phosphoribosylamino)uracil + NADPH + H+ (R03458, EC 1.1.1.193). Catalysed by diaminohydroxyphosphoribosylaminopyrimidine deaminase / 5-amino-6-(5-phosphoribosylamino)uracil reductase: ribD.
Step 4: 5-Amino-6-(5'-phospho-D-ribitylamino)uracil => 5-Amino-6-(1-D-ribitylamino)uracil. Reaction R07280. No gene is listed for this step.
Step 5: New starting compound: D-Ribulose 5-phosphate => L-3,4-Dihydroxybutan-2-one 4-phosphate. D-Ribulose 5-phosphate <=> L-3,4-Dihydroxybutan-2-one 4-phosphate + Formate (R07281, EC 4.1.99.12). Catalysed by 3,4-dihydroxy 2-butanone 4-phosphate synthase / GTP cyclohydrolase II: ribB.
Step 6: 5-Amino-6-(1-D-ribitylamino)uracil + L-3,4-Dihydroxybutan-2-one 4-phosphate => 6,7-Dimethyl-8-(D-ribityl)lumazine. 5-Amino-6-(1-D-ribitylamino)uracil + L-3,4-Dihydroxybutan-2-one 4-phosphate <=> 6,7-Dimethyl-8-(D-ribityl)lumazine + 2 H2O + Orthophosphate (R04457, EC 2.5.1.78). Catalysed by 6,7-dimethyl-8-ribityllumazine synthase: J2J99_07850, J2J99_14205.
Step 7: 6,7-Dimethyl-8-(D-ribityl)lumazine => Riboflavin. 2 6,7-Dimethyl-8-(D-ribityl)lumazine <=> Riboflavin + 5-Amino-6-(1-D-ribitylamino)uracil (R00066, EC 2.5.1.9). Catalysed by riboflavin synthase: J2J99_07775.
Step 8: Riboflavin => FMN. ATP + Riboflavin <=> ADP + FMN (R00549, EC 2.7.1.26). Catalysed by riboflavin kinase / FMN adenylyltransferase: J2J99_04385.
Step 9: FMN => FAD. ATP + FMN <=> Diphosphate + FAD (R00161, EC 2.7.7.2). Catalysed by riboflavin kinase / FMN adenylyltransferase: J2J99_04385.

## Further reactions
- FMN => Reduced FMN. Reduced FMN + NAD+ <=> FMN + NADH + H+ (R05705, EC 1.5.1.36). Catalysed by flavin-dependent trigonelline monooxygenase, reductase component: J2J99_32700.
- Reduced FMN => Dimethylbenzimidazole. Reduced FMN + Oxygen <=> Dimethylbenzimidazole + D-Erythrose 4-phosphate + H2O (R09083, EC 1.13.11.79). Catalysed by 5,6-dimethylbenzimidazole synthase: bluB (J2J99_12295).
- FMN => Reduced FMN. Reduced FMN + NADP+ <=> FMN + NADPH + H+ (R05706, EC 1.5.1.38). Catalysed by FMN reductase: msuE (J2J99_30270), msuE (J2J99_32175).
- FAD => FADH2. FADH2 + NAD+ <=> FAD + NADH + H+ (R09748, EC 1.5.1.36, 1.5.1.37). Catalysed by flavin-dependent trigonelline monooxygenase, reductase component: J2J99_32700; resorcinol 4-hydroxylase (FADH2) reductase component: J2J99_28400.
- Prenol => Dimethylallyl phosphate. Prenol + ATP <=> Dimethylallyl phosphate + ADP (R12897, EC 2.7.1.-). Catalysed by hydroxyethylthiazole kinase: thiM (J2J99_28190).
